# Protein homeostasis > protein quality control > ER Quality Control (ERQC) machinery > calnexin/calreticulin chaperone system > CNX-CRT cycle > lectin chaperone (CRT)

Organism: Solanum tuberosum
Source: MapMan bin assignment (PLAZA 5.0)

Genes assigned to this bin (3):
- LOC102606145 (calreticulin-3-like)
- PGSC0003DMG400002776
- LOC102581294 (calreticulin-3-like)

Identifier: 19.1.1.1.1.2
Parent bin: Protein homeostasis > protein quality control > ER Quality Control (ERQC) machinery > calnexin/calreticulin chaperone system > CNX-CRT cycle
